# Carbohydrate metabolism > mannose metabolism > phosphosugar phosphatase

Organism: Citrus clementina
Source: MapMan bin assignment (PLAZA 5.0)

Genes assigned to this bin (1):
- LOC18044149 (haloacid dehalogenase-like hydrolase domain-containing protein Sgpp)

Identifier: 3.6.4
Parent bin: Carbohydrate metabolism > mannose metabolism
